Organism: Arabidopsis thaliana
Source: MapMan bin assignment (PLAZA 5.0)

Genes assigned to this bin (2):
- AT1G62886 (Nucleotide excision repair, TFIIH, subunit TTDA)
- AT1G12400 (Nucleotide excision repair, TFIIH, subunit TTDA)

MapMan bin: RNA biosynthesis > RNA polymerase II-dependent transcription > transcription initiation > TFIIh basal transcription factor complex > core module > component TFB5
Identifier: 15.3.3.5.1.7
Parent bin: RNA biosynthesis > RNA polymerase II-dependent transcription > transcription initiation > TFIIh basal transcription factor complex > core module
